DUMP biosynthesis in Blumeria hordei DH14

Class: Pyrimidine metabolism. Proteins placed by automatic annotation (unreviewed entries).

Sub-pathway: dUMP from dCTP (dUTP route)
Step 2 of 2: dUTP diphosphatase (EC 3.6.1.23). Genes: BGHDH14_bgh01159 (N1J875)
  dUTP + H2O = dUMP + diphosphate + H(+) [RHEA:10248]
